Organism: Vanilla planifolia
Source: MapMan bin assignment (PLAZA 5.0)

Genes assigned to this bin (1):
- HPP92_019990

MapMan bin: Vesicle trafficking > post-Golgi trafficking > clathrin coated vesicle (CCV) machinery > AP-4 vacuole cargo adaptor complex > large subunit beta (AP4B)
Identifier: 22.3.1.5.2
Parent bin: Vesicle trafficking > post-Golgi trafficking > clathrin coated vesicle (CCV) machinery > AP-4 vacuole cargo adaptor complex
